One subsystem of EMBL GEMs Tepidiphilus margaritifer DSM 15129, a genome-scale metabolic model of Tepidiphilus margaritifer DSM 15129: 4 reactions and 4 genes.
The model file names no subsystems; reactions are grouped by the subsystem or pathway that their identifiers have in BiGG, VMH, KEGG or MetaCyc, so a group may be only a fragment of its pathway.

1. Methylglyoxal synthase, EC 4.2.3.3
   Dihydroxyacetone phosphate -> Methylglyoxal + Phosphate  (cytosol)
   Genes: none (spontaneous)

2. Aldose reductase (methylglyoxal), EC 1.1.1.-
   H+ + Methylglyoxal + NADPH -> Acetol + NADP+  (cytosol)
   Genes: WP_028874883.1

3. Lactoylglutathione lyase, EC 4.4.1.5
   Reduced glutathione + Methylglyoxal -> (R)-S-Lactoylglutathione  (cytosol)
   Genes: WP_037989400.1

4. Hydroxyacylglutathione hydrolase, EC 3.1.2.6
   H2O + (R)-S-Lactoylglutathione -> Reduced glutathione + H+ + D-Lactate  (cytosol)
   Genes: WP_028874185.1 or WP_028874566.1

Subsystem: Methylglyoxal Metabolism